Organism: Candidatus Uhrbacteria bacterium, genome GCA_016699205.1 (Other_Bacteria); 29 of 33 orthologous groups of one pathway present.

- RplA, Ribosomal protein L1 (COG0081): IPH19_04390 (QQR60619.1, 230 aa)
- RplB, Ribosomal protein L2 (COG0090): IPH19_04505 (QQR60637.1, 279 aa)
- RplC, Ribosomal protein L3 (COG0087): IPH19_04490 (QQR60635.1, 200 aa)
- RplD, Ribosomal protein L4 (COG0088): IPH19_04495 (QQR60636.1, 208 aa)
- RplE, Ribosomal protein L5 (COG0094): IPH19_04550 (QQR60646.1, 178 aa)
- RplF, Ribosomal protein L6P/L9E (COG0097): IPH19_04565 (QQR60649.1, 182 aa)
- RplJ, Ribosomal protein L10 (COG0244): IPH19_02225 (QQR61257.1, 217 aa)
- RplK, Ribosomal protein L11 (COG0080): IPH19_04400 (QQR60621.1, 141 aa)
- RplL, Ribosomal protein L7/L12 (COG0222): IPH19_02220 (QQR61256.1, 130 aa)
- RplM, Ribosomal protein L13 (COG0102): IPH19_01255 (QQR61076.1, 121 aa)
- RplN, Ribosomal protein L14 (COG0093): IPH19_04540 (QQR60644.1, 123 aa)
- RplO, Ribosomal protein L15 (COG0200): IPH19_04580 (QQR60651.1, 145 aa)
- RplP, Ribosomal protein L16/L10AE (COG0197): IPH19_04525 (QQR60641.1, 136 aa)
- RplQ, Ribosomal protein L17 (COG0203): IPH19_01260 (QQR61077.1, 117 aa)
- RplR, Ribosomal protein L18 (COG0256): IPH19_04570 (QQR60650.1, 119 aa)
- RplS, Ribosomal protein L19 (COG0335): IPH19_02795 (QQR60322.1, 119 aa)
- RplT, Ribosomal protein L20 (COG0292): IPH19_02490 (QQR61302.1, 112 aa)
- RplU, Ribosomal protein L21 (COG0261): IPH19_00095 (QQR60863.1, 100 aa)
- RplV, Ribosomal protein L22 (COG0091): IPH19_04515 (QQR60639.1, 134 aa)
- RplW, Ribosomal protein L23 (COG0089): IPH19_04500 (QQR61366.1, 93 aa)
- RplX, Ribosomal protein L24 (COG0198): IPH19_04545 (QQR60645.1, 90 aa)
- RplY, Ribosomal protein L25 (general stress protein Ctc) (COG1825): IPH19_05145 (QQR60760.1, 227 aa)
- RpmA, Ribosomal protein L27 (COG0211): IPH19_00155 (QQR60875.1, 99 aa)
- RpmB, Ribosomal protein L28 (COG0227): IPH19_04440 (QQR60626.1, 82 aa)
- RpmC, Ribosomal protein L29 (COG0255): IPH19_04530 (QQR60642.1, 67 aa)
- RpmE, Ribosomal protein L31 (COG0254): IPH19_01785 (QQR61176.1, 95 aa)
- RpmG, Ribosomal protein L33 (COG0267): IPH19_02355 (QQR61281.1, 51 aa)
- RpmH, Ribosomal protein L34 (COG0230): IPH19_03275 (QQR60413.1, 55 aa)
- RpmJ, Ribosomal protein L36 (COG0257): IPH19_01285 (QQR61082.1, 38 aa)
Not found in this genome: RplI (COG0359), RpmD (COG1841), RpmF (COG0333), RpmI (COG0291)

Pathway or system: Ribosome 50S subunit.
